EMBL GEMs Bifidobacterium cuniculi LMG 10738: Transport, Outer Membrane
Organism: Bifidobacterium cuniculi LMG 10738
5 reactions.
The model file names no subsystems; reactions are grouped by the subsystem or pathway that their identifiers have in BiGG, VMH, KEGG or MetaCyc, so a group may be only a fragment of its pathway.

1. 1,4-alpha-D-glucan transport via diffusion (extracellular to periplasm) irreversible (14GLUCANtexi), EC 2.4.1.161
   1,4-alpha-D-glucan [extracellular space] => 1,4-alpha-D-glucan [periplasm]

2. 4-Hydroxybenzoate transport (extracellular) (4HBZtex)
   4-Hydroxybenzoate [extracellular space] <=> 4-Hydroxybenzoate [periplasm]

3. Fe-enterobactin transport via ton system (extracellular) (FEENTERtonex)
   Fe-enterobactin [extracellular space] + H+ [periplasm] => H+ [cytosol] + Fe-enterobactin [periplasm]

4. 4-hydroxyphenylacetate transport via diffusion (extracellular to periplasm) (HPAtex)
   4-Hydroxyphenylacetate [extracellular space] <=> 4-Hydroxyphenylacetate [periplasm]

5. Salmochelin S4 Fe III transport via ton system extracellular (SALCHS4FEtonex)
   H+ [periplasm] + Salmochelin-S4-Fe-III [extracellular space] => H+ [cytosol] + Salmochelin-S4-Fe-III [periplasm]